Anthocyanin biosynthesis in Mitsuaria sp. H24L5A
Subsystem of Mitsuaria_sp__H24L5A_SEED_model (LuisSoares/MMinte), a genome-scale metabolic model of Mitsuaria sp. H24L5A. It holds 6 reactions and 1 gene.
The model file names no subsystems; reactions are grouped by the subsystem or pathway that their identifiers have in BiGG, VMH, KEGG or MetaCyc, so a group may be only a fragment of its pathway.

1. hydroxycinnamoyl CoA anthocyanidin 3 5 diglucoside 5 O glucoside 6 O hydroxycinnamoyltransferase, EC 2.3.1.153
   4-Coumaroyl-CoA + Pelargonin <-> CoA + Pelargonidin 3-O-beta-D-glucoside 5-O-(6-coumaroyl-beta-D-glucoside)  (cytosol_0)
   Genes: fig|557855.3.peg.3713

2. hydroxycinnamoyl CoA anthocyanidin 3 5 diglucoside 5 O glucoside 6 O hydroxycinnamoyltransferase, EC 2.3.1.153
   Caffeoyl-CoA + Cyanin <-> CoA + Cyanidin 3-glucoside 5-caffeoylglucoside  (cytosol_0)
   Genes: fig|557855.3.peg.3713

3. hydroxycinnamoyl CoA anthocyanidin 3 5 diglucoside 5 O glucoside 6 O hydroxycinnamoyltransferase, EC 2.3.1.153
   Caffeoyl-CoA + Delphin <-> CoA + Delphinidin 3-glucoside 5-caffoyl-glucoside  (cytosol_0)
   Genes: fig|557855.3.peg.3713

4. hydroxycinnamoyl CoA anthocyanidin 3 5 diglucoside 5 O glucoside 6 O hydroxycinnamoyltransferase, EC 2.3.1.153
   4-Coumaroyl-CoA + Delphin <-> CoA + Delphinidin 3-O-beta-D-glucoside 5-O-(6-coumaroyl-beta-D-glucoside)  (cytosol_0)
   Genes: fig|557855.3.peg.3713

5. hydroxycinnamoyl CoA anthocyanidin 3 5 diglucoside 5 O glucoside 6 O hydroxycinnamoyltransferase, EC 2.3.1.153
   Caffeoyl-CoA + Pelargonin <-> CoA + Pelargonidin 3-glucoside 5-caffeoylglucoside  (cytosol_0)
   Genes: fig|557855.3.peg.3713

6. hydroxycinnamoyl CoA anthocyanidin 3 5 diglucoside 5 O glucoside 6 O hydroxycinnamoyltransferase, EC 2.3.1.153
   4-Coumaroyl-CoA + Cyanin <-> CoA + Cyanidin 3-O-beta-D-glucoside 5-O-(6-coumaroyl-beta-D-glucoside)  (cytosol_0)
   Genes: fig|557855.3.peg.3713